EMBL GEMs Alicyclobacillus acidocaldarius subsp acidocaldarius DSM 446: Phosphate and sulfur
Organism: Alicyclobacillus acidocaldarius subsp acidocaldarius DSM 446
8 reactions and 2 genes.
The model file names no subsystems; reactions are grouped by the subsystem or pathway that their identifiers have in BiGG, VMH, KEGG or MetaCyc, so a group may be only a fragment of its pathway.

reaction | equation | compartment | EC | gene rule | PMID
FDMO1: FMN dependent monooxygenase  ethanesulfonate | O2 + Ethanesulfonate + Flavin mononucleotide reduced → Acetaldehyde + FMN + H+ + H2O + Sulfite | cytosol | - | WP_012812053.1 | -
SULR_1: Sulfite reductase  NADPH2 | 4 H+ + 3 NADPH + Sulfite → 3 H2O + Hydrogen sulfide + 3 NADP+ | cytosol | 1.8.1.2 | WP_012811672.1 | -
FDMO_1: FmnRD dependent monooxygenase  methanesulfonate | Methanesulfonate + O2 + Flavin mononucleotide reduced → Formaldehyde + FMN + H+ + H2O + Sulfite | cytosol | - | WP_012812053.1 | -
FDMO2_1: FMN dependent monooxygenase  butanesulfonate | O2 + Butanesulfonate + Flavin mononucleotide reduced → Butanal + FMN + H+ + H2O + Sulfite | cytosol | - | WP_012812053.1 | -
FDMO3_1: FMN dependent monooxygenase  hexanesulfonate | O2 + Flavin mononucleotide reduced + Hexanesulfonate → FMN + H+ + H2O + Sulfite + Hexanal | cytosol | - | WP_012812053.1 | -
FDMO4_1: FMN dependent monooxygenase  taurine | O2 + Taurine + Flavin mononucleotide reduced → FMN + H+ + H2O + Sulfite + Aminoacetaldehyde | cytosol | - | WP_012812053.1 | -
FDMO5_1: FMN dependent monooxygenase  sulfoacetate | O2 + Flavin mononucleotide reduced + Sulfoacetate → FMN + Glyoxylate + H+ + H2O + Sulfite | cytosol | - | WP_012812053.1 | -
FDMO6_1: FMN dependent monooxygenase  isethionate | O2 + Flavin mononucleotide reduced + Isethionate → FMN + Glycolaldehyde + H+ + H2O + Sulfite | cytosol | - | WP_012812053.1 | -